A KEGG organism pathway
Organism: Sulfurimonas paralvinellae (Prokaryotes > Bacteria > Campylobacterota > Sulfurimonas)
Genes are placed on KEGG's reference pathway by orthology. The organism may not use every step.

## Reactions
L-Alanine <=> D-Alanine (R00401, EC 5.1.1.1). Catalysed by alanine racemase: FM071_01440.
D-Alanine => D-Alanyl-D-alanine. ATP + 2 D-Alanine <=> ADP + Orthophosphate + D-Alanyl-D-alanine (R01150, EC 6.3.2.4). Catalysed by D-alanine-D-alanine ligase: FM071_06220.
D-Glutamine => D-Glutamate. D-Glutamine + H2O <=> D-Glutamate + Ammonia (R01579, EC 3.5.1.2). Catalysed by phosphoribosylformylglycinamidine synthase subunit PurQ / glutaminase: purQ (FM071_07785).
N-Acetyl-D-glutamate <=> N-Acetyl-L-glutamate (R13097, EC 5.1.1.25). Catalysed by L-Ala-D/L-Glu epimerase / N-acetyl-D-glutamate racemase: FM071_01755.
LL-2,6-Diaminoheptanedioate <=> meso-2,6-Diaminoheptanedioate (R02735, EC 5.1.1.7). Catalysed by diaminopimelate epimerase: FM071_10140.
meso-2,6-Diaminoheptanedioate => L-Lysine. meso-2,6-Diaminoheptanedioate <=> L-Lysine + CO2 (R00451, EC 4.1.1.20). Catalysed by diaminopimelate decarboxylase: lysA (FM071_07885).

Name of this pathway: D-Amino acid metabolism - Sulfurimonas paralvinellae
KEGG pathway spal00470
Class: Metabolism > Metabolism of other amino acids
